L-methionine biosynthesis via salvage pathway in Callorhinchus milii

Class: Amino-acid biosynthesis. Proteins placed by automatic annotation (unreviewed entries).

Sub-pathway: S-methyl-5-thio-alpha-D-ribose 1-phosphate from S-methyl-5'-thioadenosine (phosphorylase route)
Step 1 of 1: S-methyl-5'-thioadenosine phosphorylase (EC 2.4.2.28). Genes: MTAP (V9KXQ3)
  S-methyl-5'-thioadenosine + phosphate = 5-(methylsulfanyl)-alpha-D-ribose 1-phosphate + adenine [RHEA:11852]

Sub-pathway: L-methionine from S-methyl-5-thio-alpha-D-ribose 1-phosphate
Step 2 of 6: methylthioribulose 1-phosphate dehydratase (EC 4.2.1.109). Genes: APIP (V9LA38)
  5-(methylsulfanyl)-D-ribulose 1-phosphate = 5-methylsulfanyl-2,3-dioxopentyl phosphate + H2O [RHEA:15549]
Step 3 of 6: acireductone synthase (EC 3.1.3.77). Genes: ENOPH1 (V9L350), MASA (A0A4W3IC28)
  5-methylsulfanyl-2,3-dioxopentyl phosphate + H2O = 1,2-dihydroxy-5-(methylsulfanyl)pent-1-en-3-one + phosphate [RHEA:21700]
Step 5 of 6: acireductone dioxygenase (Ni(2+)-requiring) (EC 1.13.11.53); acireductone dioxygenase (Fe(2+)-requiring) (EC 1.13.11.54). Genes: ADI1 (V9L6N8)
  1,2-dihydroxy-5-(methylsulfanyl)pent-1-en-3-one + O2 = 3-(methylsulfanyl)propanoate + CO + formate + 2 H(+) [RHEA:14161]
  1,2-dihydroxy-5-(methylsulfanyl)pent-1-en-3-one + O2 = 4-methylsulfanyl-2-oxobutanoate + formate + 2 H(+) [RHEA:24504]

Not placed at a step:
Other members. Genes: APIP (A0A4W3H606), adi1 (A0A4W3HIV3), mtap (A0A4W3J338)
